Organism: Brassica oleracea
Source: MapMan bin assignment (PLAZA 5.0)

Genes assigned to this bin (2):
- BolC4t25089H
- BolC8t50864H

MapMan bin: Protein modification > lipidation > glycophosphatidylinositol (GPI) anchor addition > GPI pre-assembly > GPI N-acetylglucosamine transferase complex > component PIG-Q
Identifier: 18.3.4.1.1.5
Parent bin: Protein modification > lipidation > glycophosphatidylinositol (GPI) anchor addition > GPI pre-assembly > GPI N-acetylglucosamine transferase complex
